Glycine, serine and threonine metabolism - Sphingopyxis indica
KEGG pathway sina00260
Organism: Sphingopyxis indica (Prokaryotes > Bacteria > Alphaproteobacteria > Sphingopyxis)
Genes are placed on KEGG's reference pathway by orthology. The organism may not use every step.
Only part of this genome's gene assignments is listed here.
Class: Metabolism > Amino acid metabolism

Threonine biosynthesis, aspartate => homoserine => threonine (module M00018, complete in this genome)
Step 1: L-Aspartate => 4-Phospho-L-aspartate. ATP + L-Aspartate <=> ADP + 4-Phospho-L-aspartate (R00480, EC 2.7.2.4). Catalysed by aspartate kinase: KNJ79_07375, KNJ79_15525.
Step 2: 4-Phospho-L-aspartate => L-Aspartate 4-semialdehyde. L-Aspartate 4-semialdehyde + Orthophosphate + NADP+ <=> 4-Phospho-L-aspartate + NADPH + H+ (R02291, EC 1.2.1.11). Catalysed by aspartate-semialdehyde dehydrogenase: KNJ79_03430.
Step 3: L-Aspartate 4-semialdehyde <=> L-Homoserine. L-Homoserine + NAD+ <=> L-Aspartate 4-semialdehyde + NADH + H+ (R01773, EC 1.1.1.3). Catalysed by homoserine dehydrogenase: KNJ79_17600. Alternatively: L-Homoserine + NADP+ <=> L-Aspartate 4-semialdehyde + NADPH + H+ (R01775, EC 1.1.1.3). Catalysed by homoserine dehydrogenase: KNJ79_17600.
Step 4: L-Homoserine => O-Phospho-L-homoserine. ATP + L-Homoserine <=> ADP + O-Phospho-L-homoserine (R01771, EC 2.7.1.39). Catalysed by homoserine kinase type II: thrB (KNJ79_07925).
Step 5: O-Phospho-L-homoserine => L-Threonine. O-Phospho-L-homoserine + H2O <=> L-Threonine + Orthophosphate (R01466, EC 4.2.3.1). Catalysed by threonine synthase: KNJ79_08440.

Ectoine biosynthesis, aspartate => ectoine (module M00033, complete in this genome)
Step 1: L-Aspartate => 4-Phospho-L-aspartate. Reaction R00480 (KNJ79_07375, KNJ79_15525), as in step 1 of module M00018.
Step 2: 4-Phospho-L-aspartate => L-Aspartate 4-semialdehyde. Reaction R02291 (KNJ79_03430), as in step 2 of module M00018.
Step 3: L-Aspartate 4-semialdehyde => L-2,4-Diaminobutanoate. L-Glutamate + L-Aspartate 4-semialdehyde <=> 2-Oxoglutarate + L-2,4-Diaminobutanoate (R06977, EC 2.6.1.76). Catalysed by diaminobutyrate-2-oxoglutarate transaminase: ectB (KNJ79_07390).
Step 4: L-2,4-Diaminobutanoate => N(gamma)-Acetyldiaminobutyrate. L-2,4-Diaminobutanoate + Acetyl-CoA <=> N(gamma)-Acetyldiaminobutyrate + CoA (R06978, EC 2.3.1.178). Catalysed by L-2,4-diaminobutyric acid acetyltransferase: ectA (KNJ79_07395).
Step 5: N(gamma)-Acetyldiaminobutyrate => Ectoine. N(gamma)-Acetyldiaminobutyrate <=> H2O + Ectoine (R06979, EC 4.2.1.108). Catalysed by L-ectoine synthase: KNJ79_07385.

Serine biosynthesis, glycerate-3P => serine (module M00020, complete in this genome)
Step 1: 3-Phospho-D-glycerate <=> 3-Phosphonooxypyruvate. 3-Phospho-D-glycerate + NAD+ <=> 3-Phosphonooxypyruvate + NADH + H+ (R01513, EC 1.1.1.95). Catalysed by D-3-phosphoglycerate dehydrogenase / 2-oxoglutarate reductase: serA (KNJ79_13275).
Step 2: 3-Phosphonooxypyruvate <=> O-Phospho-L-serine. O-Phospho-L-serine + 2-Oxoglutarate <=> 3-Phosphonooxypyruvate + L-Glutamate (R04173, EC 2.6.1.52). Catalysed by phosphoserine aminotransferase: KNJ79_13270.
Step 3: O-Phospho-L-serine => L-Serine. O-Phospho-L-serine + H2O <=> L-Serine + Orthophosphate (R00582, EC 3.1.3.3). Catalysed by phosphoserine phosphatase: serB (KNJ79_07835).

Glycine cleavage system (module M00621, complete in this genome)
Step 1: Glycine + Lipoylprotein <=> [Protein]-S8-aminomethyldihydrolipoyllysine + CO2 (R03425, EC 1.4.4.2). Catalysed by glycine cleavage system P protein (glycine dehydrogenase) subunit 1: gcvPA (KNJ79_06095); glycine cleavage system P protein (glycine dehydrogenase) subunit 2: gcvPB (KNJ79_06100).
Step 2: [Protein]-S8-aminomethyldihydrolipoyllysine + Tetrahydrofolate <=> Dihydrolipoylprotein + 5,10-Methylenetetrahydrofolate + Ammonia (R04125, EC 2.1.2.10). Catalysed by glycine cleavage system T protein (aminomethyltransferase): gcvT (KNJ79_06085).
Step 3: Dihydrolipoylprotein => Lipoylprotein. Dihydrolipoylprotein + NAD+ <=> Lipoylprotein + NADH + H+ (R03815, EC 1.8.1.4). Catalysed by dihydrolipoyl dehydrogenase: lpdA (KNJ79_09800), lpdA (KNJ79_16580).
Step 4: From the substrate of step 2: Glycine + Tetrahydrofolate => Ammonia + 5,10-Methylenetetrahydrofolate. Glycine + Tetrahydrofolate + NAD+ <=> 5,10-Methylenetetrahydrofolate + Ammonia + CO2 + NADH + H+ (R01221, EC 1.4.1.27). Catalysed by glycine cleavage system P protein (glycine dehydrogenase) subunit 1: gcvPA; glycine cleavage system P protein (glycine dehydrogenase) subunit 2: gcvPB; dihydrolipoyl dehydrogenase: lpdA; glycine cleavage system T protein (aminomethyltransferase): gcvT; glycine cleavage system H protein: gcvH (KNJ79_06090).

Further reactions
  Glycine <=> L-Serine. 5,10-Methylenetetrahydrofolate + Glycine + H2O <=> Tetrahydrofolate + L-Serine (R00945, EC 2.1.2.1). Catalysed by glycine hydroxymethyltransferase: KNJ79_11770.
  L-Serine => Pyruvate. L-Serine <=> Pyruvate + Ammonia (R00220, EC 4.3.1.17, 4.3.1.19). Catalysed by L-serine dehydratase: KNJ79_12750; threonine dehydratase: KNJ79_11900, KNJ79_12825.
  Ectoine => 5-Hydroxyectoine. Ectoine + 2-Oxoglutarate + Oxygen <=> 5-Hydroxyectoine + Succinate + CO2 (R08050, EC 1.14.11.55). Catalysed by ectoine hydroxylase: thpD (KNJ79_07380).
  L-Threonine <=> Glycine. L-Threonine <=> Glycine + Acetaldehyde (R00751, EC 4.1.2.48). Catalysed by threonine aldolase: KNJ79_13365.
  Aminoacetone => Methylglyoxal. Aminoacetone + H2O + Oxygen <=> Methylglyoxal + Ammonia + Hydrogen peroxide (R02529, EC 1.4.3.4). Catalysed by monoamine oxidase: KNJ79_12495.
  Glycine => 5-Aminolevulinate. Succinyl-CoA + Glycine <=> 5-Aminolevulinate + CoA + CO2 (R00830, EC 2.3.1.37). Catalysed by 5-aminolevulinate synthase: hemA (KNJ79_11870).
  Glycine <=> L-Allothreonine. L-Allothreonine <=> Glycine + Acetaldehyde (R06171, EC 4.1.2.48). Catalysed by threonine aldolase: KNJ79_13365.
  L-Threonine => 2-Oxobutanoate. L-Threonine <=> 2-Oxobutanoate + Ammonia (R00996, EC 4.3.1.19). Catalysed by threonine dehydratase: KNJ79_11900, KNJ79_12825.
  L-Serine => Phosphatidylserine. CDP-diacylglycerol + L-Serine <=> CMP + Phosphatidylserine (R01800, EC 2.7.8.8). Catalysed by CDP-diacylglycerol---serine O-phosphatidyltransferase: KNJ79_15015.
  L-Serine => L-Tryptophan. L-Serine + Indoleglycerol phosphate <=> L-Tryptophan + D-Glyceraldehyde 3-phosphate + H2O (R02722, EC 4.2.1.20). Catalysed by tryptophan synthase alpha chain: trpA (KNJ79_10435); tryptophan synthase beta chain: trpB (KNJ79_10445).
  2-Phospho-D-glycerate <=> 3-Phospho-D-glycerate (R01518, EC 5.4.2.11). Catalysed by 2,3-bisphosphoglycerate-dependent phosphoglycerate mutase: gpmA (KNJ79_21840).

Modules complete in this genome
  Serine biosynthesis, glycerate-3P => serine (M00020)
  Ectoine biosynthesis, aspartate => ectoine (M00033)
  Threonine biosynthesis, aspartate => homoserine => threonine (M00018)
  Glycine cleavage system (M00621)
